# Fructose and mannose metabolism - Archaeoglobus fulgidus DSM 8774
KEGG pathway afg00051
Organism: Archaeoglobus fulgidus DSM 8774 (Prokaryotes > Archaea > Methanobacteriota > Archaeoglobus)
Genes are placed on KEGG's reference pathway by orthology. The organism may not use every step.
Class: Metabolism > Carbohydrate metabolism

## GDP-Man biosynthesis, Fru-6P => GDP-Man (module M01000, complete in this genome)
Step 1: D-Fructose 6-phosphate <=> D-Mannose 6-phosphate. D-Mannose 6-phosphate <=> D-Fructose 6-phosphate (R00772, EC 5.3.1.8). Catalysed by mannose-6-phosphate isomerase: AFULGI_00000330; mannose-1-phosphate guanylyltransferase / mannose-6-phosphate isomerase: AFULGI_00011930.
Step 2: D-Mannose 6-phosphate <=> D-Mannose 1-phosphate (R01818, EC 5.4.2.8). Catalysed by phosphomannomutase / phosphoglucomutase: AFULGI_00004640.
Step 3: D-Mannose 1-phosphate => GDP-mannose. GTP + D-Mannose 1-phosphate <=> Diphosphate + GDP-mannose (R00885, EC 2.7.7.13). Catalysed by mannose-1-phosphate guanylyltransferase / mannose-6-phosphate isomerase: AFULGI_00011930.

## Further reactions
- D-Fructose 1,6-bisphosphate => D-Fructose 6-phosphate. D-Fructose 1,6-bisphosphate + H2O <=> D-Fructose 6-phosphate + Orthophosphate (R00762, EC 3.1.3.11). Catalysed by fructose 1,6-bisphosphate aldolase/phosphatase: AFULGI_00015560.
- D-Fructose 1,6-bisphosphate <=> D-Glyceraldehyde 3-phosphate. D-Fructose 1,6-bisphosphate <=> Glycerone phosphate + D-Glyceraldehyde 3-phosphate (R01068, EC 4.1.2.13). Catalysed by fructose 1,6-bisphosphate aldolase/phosphatase: AFULGI_00015560; fructose-bisphosphate aldolase, class I: AFULGI_00002160; fructose-bisphosphate aldolase / 2-amino-3,7-dideoxy-D-threo-hept-6-ulosonate synthase: AFULGI_00001050.
- D-Glyceraldehyde 3-phosphate <=> Glycerone phosphate (R01015, EC 5.3.1.1). Catalysed by triosephosphate isomerase (TIM): AFULGI_00014150.
- D-Fructose 1-phosphate <=> Glycerone phosphate + D-Glyceraldehyde (R02568, EC 4.1.2.13). Catalysed by fructose 1,6-bisphosphate aldolase/phosphatase: AFULGI_00015560; fructose-bisphosphate aldolase, class I: AFULGI_00002160; fructose-bisphosphate aldolase / 2-amino-3,7-dideoxy-D-threo-hept-6-ulosonate synthase: AFULGI_00001050.
- L-Fuculose 1-phosphate => (S)-Lactaldehyde + Glycerone phosphate. L-Fuculose 1-phosphate <=> Glycerone phosphate + (S)-Lactaldehyde (R02262, EC 4.1.2.17). Catalysed by L-fuculose-phosphate aldolase: AFULGI_00004880.

## Modules complete in this genome
- GDP-Man biosynthesis, Fru-6P => GDP-Man (M01000)
